Organism: Sus scrofa

Inferred computationally, by protein orthology, from the curated human pathway; names of forms and residue numbers follow that pathway's proteins.

Steps in order:

(1) PHLDA1 binds AURKA
Inputs: PHLDA1 + AURKA
Outputs: AURKA:PHLDA1
Compartment: cytosol
Where:
  AURKA:PHLDA1 = complex of PHLDA1, AURKA
Evidence (PubMed): 11039908, 21807936
Leads to: step 2

(2) AURKA phosphorylates PHLDA1
Inputs: ATP + AURKA:PHLDA1
Outputs: ADP + phospho-PHLDA1 + AURKA
Compartment: cytosol
Catalyst: AURKA:PHLDA1, protein serine/threonine kinase activity (active unit: AURKA) (EC 2.7.11.-)
Where:
  phospho-PHLDA1: with O-phospho-L-serine at 95
Evidence (PubMed): 12384558, 18641796, 25238247, 11039908, 11369516, 17024176, 21807936, 26239656, 18597688, 24954507, 23928855

Members (2): AURKA, PHLDA1

Name of the pathway: Interaction between PHLDA1 and AURKA
Reactome R-SSC-8854521

Part of: G2/M Transition

Evidence (PubMed): 21807936